Lipoprotein biosynthesis (signal peptide cleavage) in Caballeronia zhejiangensis

Class: Protein modification. Proteins placed by automatic annotation (unreviewed entries).

Other members. Genes: lspA (BG60_11755, A0A656QDJ7)
